# RNA processing > organelle machinery > RNA homeostasis > plastidial mRNA stabilisation > ribonucleoprotein (CP29)

Organism: Zea mays
Source: MapMan bin assignment (MapMan store resource 537)

Genes assigned to this bin (3):
- LOC100274547 (uncharacterized LOC100274547)
- LOC100282223 (uncharacterized LOC100282223)
- LOC100285364 (uncharacterized LOC100285364)

Identifier: 16.6.3.3.1
Parent bin: RNA processing > organelle machinery > RNA homeostasis > plastidial mRNA stabilisation
